A KEGG organism pathway
Organism: Weissella sagaensis (Prokaryotes > Bacteria > Bacilli > Weissella)
Genes are placed on KEGG's reference pathway by orthology. The organism may not use every step.
Only part of this genome's gene assignments is listed here.

Genes
  AB9G37_07850: transporter substrate-binding domain-containing protein [K02424]
  rpoD (AB9G37_02855): RNA polymerase primary sigma factor [K03086]

The pathway described above: Flagellar assembly - Weissella sagaensis
KEGG pathway wsa02040
Class: Cellular Processes > Cell motility
